Organism: Populus trichocarpa
Source: PlantGSEA

Genes (1):
- Potri.018G083800

Set: KEGG_PUTATIVE_METHYLASE
putative methylase
